Menaquinone biosynthesis in Finegoldia magna ATCC 29328

Genome GCF_000010185.1 (Tissierellia); 2 of 12 orthologous groups present.

- MenH, 2-succinyl-6-hydroxy-2,4-cyclohexadiene-1-carboxylate synthase (COG0596; EC 4.2.99.20): FMG_RS07190 (WP_012291026.1, 303 aa)
  5-enolpyruvoyl-6-hydroxy-2-succinyl-cyclohex-3-ene-1-carboxylate = (1R,6R)-6-hydroxy-2-succinyl-cyclohexa-2,4-diene-1-carboxylate + pyruvate
- MtnN, Futalosine hydrolase (COG0775; EC 3.2.2.26): FMG_RS06430 (WP_012290906.1, 225 aa)
  futalosine + H2O = dehypoxanthine futalosine + hypoxanthine
Not found in this genome: MenF (COG1169), MenD (COG1165), MenC (COG1441), MenE/FadK (COG0318), MenB (COG0447), FadM (COG0824), MenA (COG1575), MqnA (COG1427), Add (COG1816), MqnD (COG2107)
